Photosynthesis > photophosphorylation > photosystem I > assembly and maintenance > assembly factor (HCF101)
Vaccinium macrocarpon, MapMan bin assignment (PLAZA 5.0)

Identifier: 1.1.4.3.1
Parent bin: Photosynthesis > photophosphorylation > photosystem I > assembly and maintenance

Genes assigned to this bin (2):
- vmacro20666
- vmacro20667
